Sulfur relay system in Kluyveromyces lactis
Subsystem of ecModel_batch (Yeast-Species-GEMs, ec_Kluyveromyces_lactis_GEM), a genome-scale metabolic model of Kluyveromyces lactis. It holds 3 reactions and 3 genes.

reaction | equation | compartment | EC | gene rule | PMID
hydrogen peroxide reductase (thioredoxin) (arm) | hydrogen peroxide + TRX1 -> pmet_r_0552 | peroxisome | - | (TRX2 and AHP1) or (TRX1 and AHP1) | -
hydrogen peroxide reductase (thioredoxin) (No1) | pmet_r_0552 [peroxisome] + 2.9026e-07 prot_Q6CJB0 [cytoplasm] + 2.9026e-07 prot_Q6CN03 [cytoplasm] -> 2 H2O [peroxisome] + TRX1 disulphide [peroxisome] | several | - | TRX2 and AHP1 | -
hydrogen peroxide reductase (thioredoxin) (No2) | pmet_r_0552 [peroxisome] + 2.9026e-07 prot_Q6CJB0 [cytoplasm] -> 2 H2O [peroxisome] + TRX1 disulphide [peroxisome] | several | - | AHP1 | -